Pathway: Bladder cancer - Pteropus vampyrus (large flying fox)
KEGG pathway pvp05219
Organism: Pteropus vampyrus (large flying fox) (Eukaryotes > Animals > Mammals > Chiroptera)
The steps and any description are KEGG's general ones. This genome's genes are matched to them by orthology.
Class: Human Diseases > Cancer: specific types

## Interactions and regulation (reference wiring, genes placed by orthology)
* Key: -> activation, -| inhibition, => induced expression, =| repressed expression, --- binding, -+- dissociation, ..> indirect effect, -/- lost interaction, ... state change.
* HRAS -> BRAF/RAF1/ARAF
* BRAF/RAF1/ARAF -> MAP2K1/MAP2K2 (phosphorylation)
* MAP2K1/MAP2K2 -> MAPK1/MAPK3 (phosphorylation)
* MAPK1/MAPK3 -> RPS6KA5 (phosphorylation)
* FGFR3 ..> HRAS/KRAS/NRAS
* HRAS/KRAS/NRAS -> BRAF/RAF1/ARAF
* RASSF1 -/- HRAS/KRAS/NRAS
* DAPK2/DAPK3/105306473 [DAPK] -/- MAPK1/MAPK3
* MDM2 -| TP53
* CDKN1A -/- the complex of CDK4 + 105307128 [CCND1]
* the complex of CDK4 + 105307128 [CCND1] phosphorylates RB1
* E2F1/E2F2/E2F3 -+- RB1
* EGF -> ERBB2; 105306141 [EGFR]

## Genes
* TYMP (105308274): thymidine phosphorylase isoform X1 [K00758; EC 2.4.2.4]
* 105297437: interstitial collagenase [K01388; EC 3.4.24.7]
* MMP2 (105292047): 72 kDa type IV collagenase [K01398; EC 3.4.24.24]
* MMP9 (105298192): matrix metalloproteinase-9 [K01403; EC 3.4.24.35]
* CDK4 (105307393): cyclin-dependent kinase 4 isoform X2 [K02089; EC 2.7.11.22]
* HRAS (105305933): GTPase HRas isoform X1 [K02833]
* EGF (105293045): LOW QUALITY PROTEIN: pro-epidermal growth factor [K04357]
* 105306141: epidermal growth factor receptor-like [K04361; EC 2.7.10.1]
* BRAF (105291659): serine/threonine-protein kinase B-raf isoform X1 [K04365; EC 2.7.11.1]
* RAF1 (105299021): RAF proto-oncogene serine/threonine-protein kinase isoform X1 [K04366; EC 2.7.11.1]
* MAP2K1 (105309827): dual specificity mitogen-activated protein kinase kinase 1 isoform X1 [K04368; EC 2.7.12.2]
* MAP2K2 (105306744): dual specificity mitogen-activated protein kinase kinase 2 [K04369; EC 2.7.12.2]
* MAPK1 (105289326): mitogen-activated protein kinase 1 isoform X2 [K04371; EC 2.7.11.24]
* MAPK3 (105304566): mitogen-activated protein kinase 3 isoform X1 [K04371; EC 2.7.11.24]
* MYC (105292561): myc proto-oncogene protein [K04377]
* RPS6KA5 (105300805): ribosomal protein S6 kinase alpha-5 [K04445; EC 2.7.11.1]
* TP53 (105291226): cellular tumor antigen p53 isoform X1 [K04451]
* 105307128: G1/S-specific cyclin-D1 [K04503]
* ERBB2 (105307498): receptor tyrosine-protein kinase erbB-2 [K05083; EC 2.7.10.1]
* FGFR3 (105301871): fibroblast growth factor receptor 3 [K05094; EC 2.7.10.1]
* VEGFA (105288488): vascular endothelial growth factor A isoform X1 [K05448]
* CDH1 (105305756): cadherin-1 isoform X1 [K05689]
* SRC (105296513): proto-oncogene tyrosine-protein kinase Src [K05704; EC 2.7.10.2]
* RB1 (105300023): retinoblastoma-associated protein [K06618]
* E2F3 (105293923): transcription factor E2F3 isoform X1 [K06620]
* CDKN1A (105288383): cyclin-dependent kinase inhibitor 1 [K06625]
* MDM2 (105301329): E3 ubiquitin-protein ligase Mdm2 [K06643; EC 2.3.2.27]
* KRAS (105294059): GTPase KRas isoform X2 [K07827]
* NRAS (105296550): GTPase NRas isoform X1 [K07828]
* HBEGF (105306966): proheparin-binding EGF-like growth factor isoform X1 [K08523]
* DAPK2 (105294251): death-associated protein kinase 2 isoform X1 [K08803; EC 2.7.11.1]
* 105306473: death-associated protein kinase 1-like [K08803; EC 2.7.11.1]
* DAPK3 (105306742): death-associated protein kinase 3 [K08803; EC 2.7.11.1]
* ARAF (105305459): serine/threonine-protein kinase A-Raf isoform X8 [K08845; EC 2.7.11.1]
* E2F2 (105290449): transcription factor E2F2 isoform X1 [K09389]
* RASSF1 (105295145): ras association domain-containing protein 1 isoform X1 [K09850]
* CXCL8 (105292339): interleukin-8 [K10030]
* THBS1 (105288620): thrombospondin-1 [K16857]
* E2F1 (105304277): transcription factor E2F1 [K17454]
* UPK3A (105302038): uroplakin-3a [K19520]
